EMBL GEMs Pseudonocardia autotrophica DSM 535: Transport, Outer Membrane Porin
Organism: Pseudonocardia autotrophica DSM 535
57 reactions.
The model file names no subsystems; reactions are grouped by the subsystem or pathway that their identifiers have in BiGG, VMH, KEGG or MetaCyc, so a group may be only a fragment of its pathway.

- 3 Hydroxyphenylacetic acid [extracellular space] <=> 3 Hydroxyphenylacetic acid [periplasm]. 3 hydroxyphenylacetic acid transport via diffusion extracellular to periplasm, no gene assigned.
- L-alanine-D-glutamate-meso-2,6-diaminoheptanedioate [extracellular space] <=> L-alanine-D-glutamate-meso-2,6-diaminoheptanedioate [periplasm]. LalaDgluMdap (tripeptide) transport via diffusion (extracellular to periplasm), no gene assigned.
- L-alanine-D-glutamate-meso-2,6-diaminoheptanedioate-D-alanine [extracellular space] <=> L-alanine-D-glutamate-meso-2,6-diaminoheptanedioate-D-alanine [periplasm]. LalaDgluMdapDala (pentapeptide) transport via diffusion (extracellular to periplasm), no gene assigned.
- 5-Dehydro-D-gluconate [extracellular space] <=> 5-Dehydro-D-gluconate [periplasm]. 5-Dehydro-D-gluconate transport via diffusion (extracellular to periplasm), no gene assigned.
- Acetoacetate [extracellular space] <=> Acetoacetate [periplasm]. Acetoacetate transport via diffusion (extracellular to periplasm), no gene assigned.
- 2-Oxoglutarate [extracellular space] <=> 2-Oxoglutarate [periplasm]. Alpha-ketoglutarate transport via diffusion (extracellular to periplasm), no gene assigned.
- N-Acetyl-D-glucosamine(anhydrous)N-Acetylmuramic acid [extracellular space] <=> N-Acetyl-D-glucosamine(anhydrous)N-Acetylmuramic acid [periplasm]. GlcNAc-anhMurNAc transport via diffusion (extracellular to periplasm), no gene assigned.
- L-Aspartate [extracellular space] <=> L-Aspartate [periplasm]. L-aspartate transport via diffusion (extracellular to periplasm), no gene assigned.
- Butanesulfonate [extracellular space] <=> Butanesulfonate [periplasm]. Butanesulfonate transport via diffusion (extracellular to periplasm), no gene assigned.
- Calcium [extracellular space] <=> Calcium [periplasm]. Calcium (Ca+2) transport via diffusion (extracellular to periplasm) (EC 3.6.3.8), no gene assigned.
- Cadmium [extracellular space] <=> Cadmium [periplasm]. Cadmium (Cd+2) transport via diffusion (extracellular to periplasm), no gene assigned.
- Cys-Gly [extracellular space] <=> Cys-Gly [periplasm]. L-Cysteinylglycine transport via diffusion (extracellular to periplasm), no gene assigned.
- Choline [extracellular space] <=> Choline [periplasm]. Choline transport via diffusion (extracellular to periplasm), no gene assigned.
- CMP [extracellular space] <=> CMP [periplasm]. CMP transport via diffusion (extracellular to periplasm), no gene assigned.
- L-Carnitine [extracellular space] <=> L-Carnitine [periplasm]. L-carnitine transport via diffusion (extracellular to periplasm), no gene assigned.
- Cu2+ [extracellular space] <=> Cu2+ [periplasm]. Copper (Cu+2) transport via diffusion (extracellular to periplasm), no gene assigned.
- Cyanate [extracellular space] <=> Cyanate [periplasm]. Cyanate transport via diffusion (extracellular to periplasm), no gene assigned.
- L-Cysteine [extracellular space] <=> L-Cysteine [periplasm]. L-cysteine transport via diffusion (extracellular to periplasm), no gene assigned.
- D-Alanine [extracellular space] <=> D-Alanine [periplasm]. D-Alanine transport via diffusion (extracellular to periplasm), no gene assigned.
- Decanoate (n-C10:0) [extracellular space] <=> Decanoate (n-C10:0) [periplasm]. Decanoate transport via diffusion (extracellular to periplasm), no gene assigned.
- D-Lactate [extracellular space] <=> D-Lactate [periplasm]. D-lactate transport via diffusion (extracellular to periplasm), no gene assigned.
- Ethanesulfonate [extracellular space] <=> Ethanesulfonate [periplasm]. Ethanesulfonate transport via diffusion (extracellular to periplasm), no gene assigned.
- Fe2+ [extracellular space] <=> Fe2+ [periplasm]. Iron (II) transport via diffusion (extracellular to periplasm), no gene assigned.
- Formamide [extracellular space] <=> Formamide [periplasm]. Formamide transport via diffusion extracellular to periplasm, no gene assigned.
- Fumarate [extracellular space] <=> Fumarate [periplasm]. Fumarate transport via diffusion (extracellular to periplasm), no gene assigned.
- D-Glucose [extracellular space] <=> D-Glucose [periplasm]. Glucose transport via diffusion (extracellular to periplasm), no gene assigned.
- Glycine betaine [extracellular space] <=> Glycine betaine [periplasm]. Glycine betaine transport via diffusion (extracellular to periplasm), no gene assigned.
- H2O [extracellular space] <=> H2O [periplasm]. H2O transport via diffusion (extracellular to periplasm), spontaneous (no gene).
- 3-hydroxycinnamic acid [extracellular space] <=> 3-hydroxycinnamic acid [periplasm]. 3-hydroxycinnamic acid transport via diffusion (extracellular to periplasm), no gene assigned.
- Hg2+ [extracellular space] <=> Hg2+ [periplasm]. Mercury (Hg+2) transport via diffusion (extracellular to periplasm), no gene assigned.
- L-Histidine [extracellular space] <=> L-Histidine [periplasm]. L-histidine transport via diffusion (extracellular to periplasm), no gene assigned.
- 3-(3-hydroxy-phenyl)propionate [extracellular space] <=> 3-(3-hydroxy-phenyl)propionate [periplasm]. 3-(3-hydroxyphenyl)propionate transport via diffusion (extracellular to periplasm), no gene assigned.
- L-Idonate [extracellular space] <=> L-Idonate [periplasm]. L-idonate transport via diffusion (extracellular to periplasm), no gene assigned.
- Myo-Inositol [extracellular space] <=> Myo-Inositol [periplasm]. Inositol transport via diffusion (extracellular to periplasm), no gene assigned.
- Isethionic acid [extracellular space] <=> Isethionic acid [periplasm]. Isethionate transport via diffusion (extracellular to periplasm), no gene assigned.
- L-Leucine [extracellular space] <=> L-Leucine [periplasm]. L-leucine transport via diffusion (extracellular to periplasm), no gene assigned.
- L-Lactate [extracellular space] <=> L-Lactate [periplasm]. L-lactate transport via diffusion (extracellular to periplasm), no gene assigned.
- L-Lysine [extracellular space] <=> L-Lysine [periplasm]. L-lysine transport via diffusion (extracellular to periplasm), no gene assigned.
- D-Malate [extracellular space] <=> D-Malate [periplasm]. D-Malate transport via diffusion (extracellular to periplasm), no gene assigned.
- L-Malate [extracellular space] <=> L-Malate [periplasm]. Malate transport via diffusion (extracellular to periplasm), no gene assigned.
- Magnesium [extracellular space] <=> Magnesium [periplasm]. Magnesium (Mg+2) transport via diffusion (extracellular to periplasm), no gene assigned.
- Methanesulfonate [extracellular space] <=> Methanesulfonate [periplasm]. Methanesulfonate transport via diffusion (extracellular to periplasm), no gene assigned.
- Ammonium [extracellular space] <=> Ammonium [periplasm]. Ammonia transport via diffusion (extracellular to periplasm), spontaneous (no gene).
- Nickel [extracellular space] <=> Nickel [periplasm]. Nickel transport via diffusion (extracellular to periplasm), no gene assigned.
- Oxaloacetate [extracellular space] <=> Oxaloacetate [periplasm]. Oxaloacetate transport via diffusion extracellular to periplasm (EC 5.3.2.2), no gene assigned.
- Octanoate (n-C8:0) [extracellular space] <=> Octanoate (n-C8:0) [periplasm]. Octanoate transport via diffusion (extracellular to periplasm), no gene assigned.
- Orotate [extracellular space] <=> Orotate [periplasm]. Orotate transport via diffusion (extracellular to periplasm), no gene assigned.
- Propionate (n-C3:0) [extracellular space] <=> Propionate (n-C3:0) [periplasm]. Propionate transport via diffusion, no gene assigned.
- L-Prolinylglycine [extracellular space] <=> L-Prolinylglycine [periplasm]. L-Prolinylglycine transport via diffusion (extracellular to periplasm), no gene assigned.
- D-Ribose [extracellular space] <=> D-Ribose [periplasm]. Ribose transport via diffusion (extracellular to periplasm), no gene assigned.
- Shikimate [extracellular space] <=> Shikimate [periplasm]. Shikimate transport via diffusion (extracellular to periplasm), no gene assigned.
- Succinate [extracellular space] <=> Succinate [periplasm]. Succinate transport via diffusion (extracellular to periplasm), no gene assigned.
- Sulfoacetate [extracellular space] <=> Sulfoacetate [periplasm]. Sulfoaceate transport via diffusion (extracellular to periplasm), no gene assigned.
- D-tartrate [extracellular space] <=> D-tartrate [periplasm]. D-tartrate transport via diffusion (extracellular to periplasm), no gene assigned.
- L-Threonine [extracellular space] <=> L-Threonine [periplasm]. L-threonine transport via diffusion (extracellular to periplasm), no gene assigned.
- UMP [extracellular space] <=> UMP [periplasm]. UMP transport via diffusion (extracellular to periplasm), no gene assigned.
- Uracil [extracellular space] <=> Uracil [periplasm]. Uracil transport via diffusion (extracellular to periplasm), no gene assigned.